L-isoleucine biosynthesis in Deinococcus maricopensis DSM 21211

Class: Amino-acid biosynthesis. Proteins placed by automatic annotation (unreviewed entries).

Sub-pathway: 2-oxobutanoate from L-threonine
Step 1 of 1: threonine ammonia-lyase (EC 4.3.1.19). Genes: ilvA (Deima_3102, E8UC70)
  L-threonine = 2-oxobutanoate + NH4(+) [RHEA:22108]

Sub-pathway: L-isoleucine from 2-oxobutanoate
Step 1 of 4: acetolactate synthase (EC 2.2.1.6). Genes: Deima_1513 (E8U7X3), Deima_1514 (E8U7X4)
  2 pyruvate + H(+) = (2S)-2-acetolactate + CO2 [RHEA:25249]
Step 2 of 4: ketol-acid reductoisomerase (NADP(+)) (EC 1.1.1.86); ketol-acid reductoisomerase [NAD(P)(+)] (EC 1.1.1.383). Genes: ilvC (Deima_1512, E8U7X2)
  (2R)-2,3-dihydroxy-3-methylbutanoate + NADP(+) = (2S)-2-acetolactate + NADPH + H(+) [RHEA:22068]
  (2R,3R)-2,3-dihydroxy-3-methylpentanoate + NADP(+) = (S)-2-ethyl-2-hydroxy-3-oxobutanoate + NADPH + H(+) [RHEA:13493]
Step 3 of 4: dihydroxy-acid dehydratase (EC 4.2.1.9). Genes: ilvD (Deima_1505, E8U7W5)
  (2R)-2,3-dihydroxy-3-methylbutanoate = 3-methyl-2-oxobutanoate + H2O [RHEA:24809]
  (2R,3R)-2,3-dihydroxy-3-methylpentanoate = (S)-3-methyl-2-oxopentanoate + H2O [RHEA:27694]
Step 4 of 4: branched-chain-amino-acid transaminase (EC 2.6.1.42). Genes: Deima_0375 (E8U391)
  L-isoleucine + 2-oxoglutarate = (S)-3-methyl-2-oxopentanoate + L-glutamate [RHEA:24801]
  L-valine + 2-oxoglutarate = 3-methyl-2-oxobutanoate + L-glutamate [RHEA:24813]
  L-leucine + 2-oxoglutarate = 4-methyl-2-oxopentanoate + L-glutamate [RHEA:18321]
